One subsystem of EMBL GEMs Desulfosarcina cetonica JCM 12296, a genome-scale metabolic model of Desulfosarcina cetonica JCM 12296: 22 reactions and 25 genes.
The model file names no subsystems; reactions are grouped by the subsystem or pathway that their identifiers have in BiGG, VMH, KEGG or MetaCyc, so a group may be only a fragment of its pathway.

1. 3-deoxy-D-arabino-heptulosonate 7-phosphate synthetase, EC 2.5.1.54
   D-Erythrose 4-phosphate + H2O + Phosphoenolpyruvate -> 2-Dehydro-3-deoxy-D-arabino-heptonate 7-phosphate + Phosphate  (cytosol)
   Genes: WP_054689009.1

2. 3-dehydroquinate synthase, EC 4.2.3.4
   2-Dehydro-3-deoxy-D-arabino-heptonate 7-phosphate -> 3-Dehydroquinate + Phosphate  (cytosol)
   Genes: WP_054698643.1

3. 3-dehydroquinate dehydratase, irreversible, EC 4.2.1.10
   3-Dehydroquinate -> 3-Dehydroshikimate + H2O  (cytosol)
   Genes: WP_083456095.1

4. Shikimate dehydrogenase, EC 1.1.1.282
   3-Dehydroshikimate + H+ + Nicotinamide adenine dinucleotide phosphate - reduced <-> Nicotinamide adenine dinucleotide phosphate + Shikimate  (cytosol)
   Genes: WP_054692430.1

5. Shikimate kinase, EC 2.7.1.71
   ATP + Shikimate -> ADP + H+ + Shikimate 5-phosphate  (cytosol)
   Genes: WP_083456732.1

6. 3-phosphoshikimate 1-carboxyvinyltransferase, EC 2.5.1.19
   Phosphoenolpyruvate + Shikimate 5-phosphate <-> 5-O-(1-Carboxyvinyl)-3-phosphoshikimate + Phosphate  (cytosol)

7. Chorismate synthase, EC 4.2.3.5
   5-O-(1-Carboxyvinyl)-3-phosphoshikimate -> Chorismate + Phosphate  (cytosol)
   Genes: WP_083456485.1

8. Anthranilate synthase, EC 4.1.3.27
   Chorismate + L-Glutamine -> Anthranilate + L-Glutamate + H+ + Pyruvate  (cytosol)
   Genes: WP_054693231.1 or WP_083455836.1 or WP_083455837.1 or (WP_054693228.1 and WP_054693231.1)

9. Anthranilate phosphoribosyltransferase, EC 2.4.2.18
   Anthranilate + 5-Phospho-alpha-D-ribose 1-diphosphate -> Diphosphate + N-(5-Phospho-D-ribosyl)anthranilate  (cytosol)
   Genes: WP_054693231.1 or WP_054693234.1

10. Phosphoribosylanthranilate isomerase (irreversible), EC 5.3.1.24
   N-(5-Phospho-D-ribosyl)anthranilate -> 1-(2-Carboxyphenylamino)-1-deoxy-D-ribulose 5-phosphate  (cytosol)
   Genes: WP_054693237.1 or WP_054699811.1

11. Indole-3-glycerol-phosphate synthase, EC 4.1.1.48
   1-(2-Carboxyphenylamino)-1-deoxy-D-ribulose 5-phosphate + H+ -> C'-(3-Indolyl)-glycerol 3-phosphate + CO2 + H2O  (cytosol)
   Genes: WP_083455837.1

12. Tryptophan synthase (indoleglycerol phosphate), EC 4.2.1.20
   C'-(3-Indolyl)-glycerol 3-phosphate + L-Serine -> Glyceraldehyde 3-phosphate + H2O + L-Tryptophan  (cytosol)
   Genes: WP_054698724.1

13. Tryptophan synthase (indoleglycerol phosphate), EC 4.2.1.20
   C'-(3-Indolyl)-glycerol 3-phosphate -> Glyceraldehyde 3-phosphate + Indole  (cytosol)
   Genes: WP_054698724.1

14. Phenylalanine transaminase, EC 2.6.1.9
   2-Oxoglutarate + L-Phenylalanine <-> L-Glutamate + Phenylpyruvate  (cytosol)
   Genes: WP_054689168.1 or WP_054689184.1 or WP_054691272.1 or WP_054691419.1 or WP_054698959.1 or WP_083456256.1

15. Tyrosine transaminase, EC 2.6.1.1, 2.6.1.5, 2.6.1.57
   2-Oxoglutarate + L-Tyrosine <-> 3-(4-Hydroxyphenyl)pyruvate + L-Glutamate  (cytosol)
   Genes: WP_054689168.1 or WP_054689184.1 or WP_054691272.1 or WP_054691419.1 or WP_054698959.1 or WP_083456256.1

16. Indolepyruvate ferredoxin oxidoreductase (hydroxyphenylpyvurate)
   3-(4-Hydroxyphenyl)pyruvate + Coenzyme A + Ferredoxin (oxidized form 4:2) <-> CO2 + H+ + 4 Hydroxyphenylacetyl CoA C29H42N7O18P3S + Ferredoxin (reduced form 4:2)  (cytosol)
   Genes: WP_054691535.1 and WP_054692672.1

17. Indolepyruvate ferredoxin oxidoreductase (phenylpyvurate)
   Coenzyme A + Phenylpyruvate + Ferredoxin (oxidized form 4:2) <-> CO2 + H+ + Phenylacetyl-CoA + Ferredoxin (reduced form 4:2)  (cytosol)
   Genes: WP_054691535.1 and WP_054692672.1

18. Indolepyruvate ferredoxin oxidoreductase
   Coenzyme A + Indolepyruvate + Ferredoxin (oxidized form 4:2) <-> CO2 + H+ + Ferredoxin (reduced form 4:2) + S-2-(indol-3-yl)acetyl-CoA  (cytosol)
   Genes: WP_054691535.1 and WP_054692672.1

19. Chorismate mutase, EC 5.4.99.5
   Chorismate -> Prephenate  (cytosol)
   Genes: WP_054698956.1 or WP_083456733.1

20. Prephenate dehydrogenase, EC 1.3.1.12
   Nicotinamide adenine dinucleotide + Prephenate -> 3-(4-Hydroxyphenyl)pyruvate + CO2 + Nicotinamide adenine dinucleotide - reduced  (cytosol)
   Genes: WP_054698958.1

21. Prephenate dehydratase, EC 4.2.1.91
   H+ + Prephenate -> CO2 + H2O + Phenylpyruvate  (cytosol)
   Genes: WP_054698956.1 or WP_083456733.1

22. Quinate dehydrogenase, EC 1.1.1.282
   Nicotinamide adenine dinucleotide + Quinate <-> 3-Dehydroquinate + 2 H+ + Nicotinamide adenine dinucleotide - reduced  (cytosol)
   Genes: WP_054692430.1

Genes: WP_054693231.1, WP_054693234.1, WP_083455836.1, WP_083455837.1, WP_054693228.1, WP_054698956.1, WP_083456733.1, WP_083456485.1, WP_054689009.1, WP_054698643.1, WP_083456095.1, WP_054691535.1, WP_054692672.1, WP_054689168.1, WP_054689184.1, WP_054691272.1, WP_054691419.1, WP_054698959.1, WP_083456256.1, WP_054698958.1, WP_054693237.1, WP_054699811.1, WP_054692430.1, WP_083456732.1, WP_054698724.1

Subsystem: Tyrosine, Tryptophan, and Phenylalanine Metabolism